Galactose metabolism - Methylacidiphilum kamchatkense
KEGG pathway mkc00052
Organism: Methylacidiphilum kamchatkense (Prokaryotes > Bacteria > Verrucomicrobiota > Methylacidiphilum)
Derived from the reference map by orthology, which does not show that the pathway is active here.
Class: Metabolism > Carbohydrate metabolism

Galactose degradation, Leloir pathway, galactose => alpha-D-glucose-1P (module M00632, partly present)
1) D-Galactose => alpha-D-Galactose. Reaction R10619. No gene is listed for this step.
2) alpha-D-Galactose => alpha-D-Galactose 1-phosphate. Reaction R01092. No gene is listed for this step.
3) alpha-D-Galactose 1-phosphate + UDP-glucose <=> UDP-alpha-D-galactose + D-Glucose 1-phosphate. UDP-glucose + alpha-D-Galactose 1-phosphate <=> D-Glucose 1-phosphate + UDP-alpha-D-galactose (R00955, EC 2.7.7.12). Catalysed by UDPglucose--hexose-1-phosphate uridylyltransferase: kam1_379.
4) UDP-alpha-D-galactose <=> UDP-glucose. UDP-glucose <=> UDP-alpha-D-galactose (R00291, EC 5.1.3.2). Catalysed by UDP-glucose 4-epimerase: kam1_602.

Further reactions
  D-Tagatose 6-phosphate <=> D-Tagatose 1,6-bisphosphate. D-Tagatose 6-phosphate + ATP <=> D-Tagatose 1,6-bisphosphate + ADP (R03236, EC 2.7.1.11). Catalysed by ATP-dependent phosphofructokinase / diphosphate-dependent phosphofructokinase: kam1_204.
  alpha-D-Glucose <=> alpha-D-Glucose 6-phosphate. ATP + alpha-D-Glucose <=> ADP + alpha-D-Glucose 6-phosphate (R01786, EC 2.7.1.2). Catalysed by glucokinase: kam1_312.
  D-Glucose 1-phosphate <=> alpha-D-Glucose 6-phosphate (R00959, EC 5.4.2.2). Catalysed by phosphoglucomutase: kam1_185.

Compounds on the reference map, across all species
UDP-glucose; D-Glucose; UDP-alpha-D-galactose; D-Fructose 6-phosphate; Sucrose; D-Fructose; D-Glucose 1-phosphate; Glycerone phosphate; Glycerol; D-Glyceraldehyde 3-phosphate; D-Galactose; myo-Inositol; D-Mannose; Lactose; alpha-D-Glucose; alpha-D-Galactose 1-phosphate; Raffinose; D-Glyceraldehyde; alpha-D-Glucose 6-phosphate; D-Sorbitol; D-Tagatose; D-Galactonate; alpha-D-Galactose; D-Tagatose 6-phosphate; D-Galactose 6-phosphate; N-Acetyl-D-galactosamine; 2-Dehydro-3-deoxy-D-galactonate; alpha-D-Galactosyl-(1->3)-1D-myo-inositol; 2-Dehydro-3-deoxy-6-phospho-D-galactonate; Stachyose; Galactitol; D-Galactosamine; D-Galactono-1,5-lactone; D-Galactono-1,4-lactone; UDP-alpha-D-galactofuranose; D-Tagatose 1,6-bisphosphate; Lactose 6'-phosphate; Melibiitol; Epimelibiose; 3-beta-D-Galactosyl-sn-glycerol; Melibiose; D-Gal alpha 1->6D-Gal alpha 1->6D-Glucose; Galactan; Galactitol 1-phosphate; N-Acetyl-D-galactosamine 6-phosphate; D-Galactosamine 6-phosphate

Related pathways
  Glycolysis / Gluconeogenesis; Pentose phosphate pathway; Pentose and glucuronate interconversions; Fructose and mannose metabolism; Amino sugar and nucleotide sugar metabolism
